Pathway: Starch and sucrose metabolism - Levilactobacillus namurensis
KEGG pathway lna00500
Organism: Levilactobacillus namurensis (Prokaryotes > Bacteria > Bacilli > Levilactobacillus)
Derived from the reference map by orthology, which does not show that the pathway is active here.
Class: Metabolism > Carbohydrate metabolism

## Reactions
D-Glucose 1-phosphate => UDP-glucose. UTP + D-Glucose 1-phosphate <=> Diphosphate + UDP-glucose (R00289, EC 2.7.7.9). Catalysed by UTP--glucose-1-phosphate uridylyltransferase: galU (RIN67_09815).
D-Glucose 1-phosphate <=> D-Glucose 6-phosphate (R08639, EC 5.4.2.2). Catalysed by phosphoglucomutase: RIN67_03375.
D-Glucose => D-Glucose 6-phosphate. ATP + D-Glucose <=> ADP + D-Glucose 6-phosphate (R00299, EC 2.7.1.2). Catalysed by glucokinase: RIN67_05690.
beta-D-Glucose 1-phosphate <=> D-Glucose 6-phosphate (R11310, EC 5.4.2.6). Catalysed by beta-phosphoglucomutase: RIN67_03285, pgmB (RIN67_08245), pgmB (RIN67_12965).
D-Glucose 6-phosphate <=> D-Fructose 6-phosphate (R00771, EC 5.3.1.9). Catalysed by glucose-6-phosphate isomerase: RIN67_09390.
Cellobiose => D-Glucose. Cellobiose + H2O <=> 2 D-Glucose (R00306, EC 3.2.1.21). Catalysed by beta-glucosidase: RIN67_02825.
Cellobiose => 6-Phospho-beta-D-glucosyl-(1,4)-D-glucose. Protein N(pi)-phospho-L-histidine + Cellobiose <=> Protein histidine + 6-Phospho-beta-D-glucosyl-(1,4)-D-glucose (R11172, EC 2.7.1.205). Catalysed by cellobiose PTS system EIIB component: RIN67_10375; cellobiose PTS system EIIC component: RIN67_03690, RIN67_11415.
6-Phospho-beta-D-glucosyl-(1,4)-D-glucose => D-Glucose 6-phosphate + D-Glucose. 6-Phospho-beta-D-glucosyl-(1,4)-D-glucose + H2O <=> D-Glucose + D-Glucose 6-phosphate (R00839, EC 3.2.1.86). Catalysed by 6-phospho-beta-glucosidase: RIN67_10660.
Cellodextrin => Cellobiose + D-Glucose. Cellodextrin + (n-2) H2O <=> (n-2) D-Glucose + Cellobiose (R02887, EC 3.2.1.21). Catalysed by beta-glucosidase: RIN67_02825.
Maltose => D-Glucose. Maltose + H2O <=> 2 D-Glucose (R00028, EC 3.2.1.20). Catalysed by alpha-glucosidase: RIN67_11565.
Maltose => D-Glucose + beta-D-Glucose 1-phosphate. Maltose + Orthophosphate <=> D-Glucose + beta-D-Glucose 1-phosphate (R01555, EC 2.4.1.8). Catalysed by maltose phosphorylase: RIN67_11325.
Dextrin => D-Glucose. Dextrin + H2O <=> D-Glucose + Dextrin (R01791, EC 3.2.1.10). Catalysed by oligo-1,6-glucosidase: RIN67_12430, RIN67_12445.
Sucrose => D-Glucose + D-Fructose. Sucrose + H2O <=> D-Fructose + D-Glucose (R00801, EC 3.2.1.10, 3.2.1.20). Catalysed by oligo-1,6-glucosidase: RIN67_12430, RIN67_12445; alpha-glucosidase: RIN67_11565.
D-Fructose => D-Fructose 6-phosphate. ATP + D-Fructose <=> ADP + D-Fructose 6-phosphate (R00760, EC 2.7.1.4). Catalysed by fructokinase: RIN67_12210.
Isomaltose => D-Glucose. Isomaltose + H2O <=> alpha-D-Glucose + D-Glucose (R01718, EC 3.2.1.10). Catalysed by oligo-1,6-glucosidase: RIN67_12430, RIN67_12445.
beta-D-Glucoside => D-Glucose. beta-D-Glucoside + H2O <=> D-Glucose + ROH (R03527, EC 3.2.1.21). Catalysed by beta-glucosidase: RIN67_02825.
